L-cysteine biosynthesis in Liquorilactobacillus sucicola DSM 21376 = JCM 15457

Class: Amino-acid biosynthesis. Proteins placed by automatic annotation (unreviewed entries).

Sub-pathway: L-cysteine from L-serine
Step 1 of 2: serine O-acetyltransferase (EC 2.3.1.30). Genes: FD15_GL000505 (A0A0R2DSK1)
  L-serine + acetyl-CoA = O-acetyl-L-serine + CoA [RHEA:24560]
Step 2 of 2: cysteine synthase (EC 2.5.1.47). Genes: FD15_GL002228 (A0A023CW56)
  O-acetyl-L-serine + hydrogen sulfide = L-cysteine + acetate [RHEA:14829]
